Lipoprotein biosynthesis (diacylglyceryl transfer) in Simonsiella muelleri ATCC 29453

Class: Protein modification. Proteins placed by automatic annotation (unreviewed entries).

Member: phosphatidylglycerol--prolipoprotein diacylglyceryl transferase (EC 2.5.1.145). Genes: lgt (HMPREF9021_01301, V9HBU5)
  L-cysteinyl-[prolipoprotein] + a 1,2-diacyl-sn-glycero-3-phospho-(1'-sn-glycerol) = an S-1,2-diacyl-sn-glyceryl-L-cysteinyl-[prolipoprotein] + sn-glycerol 1-phosphate + H(+) [RHEA:56712]
